Organism: Pedobacter frigiditerrae. Proteins placed by automatic annotation (unreviewed entries).

Member: thymidylate synthase (EC 2.1.1.45). Genes: thyA (EZ428_16800, A0A4R0MTT5)
  dUMP + (6R)-5,10-methylene-5,6,7,8-tetrahydrofolate = 7,8-dihydrofolate + dTMP [RHEA:12104]

Pathway: dTTP biosynthesis (pyrimidine metabolism) in Pedobacter frigiditerrae.
